2-deoxy-D-ribose 1-phosphate degradation in Thermus oshimai JL-2

Class: Carbohydrate degradation. Proteins placed by automatic annotation (unreviewed entries).

Sub-pathway: D-glyceraldehyde 3-phosphate and acetaldehyde from 2-deoxy-alpha-D-ribose 1-phosphate
Step 2 of 2: deoxyribose-phosphate aldolase (EC 4.1.2.4). Genes: deoC (Theos_1204, K7QZF3)
  2-deoxy-D-ribose 5-phosphate = D-glyceraldehyde 3-phosphate + acetaldehyde [RHEA:12821]
